Thiamine diphosphate biosynthesis in Amnibacterium setariae

Class: Cofactor biosynthesis. Proteins placed by automatic annotation (unreviewed entries).

Sub-pathway: thiamine diphosphate from thiamine phosphate
Step 1 of 1: thiamine-phosphate kinase (EC 2.7.4.16). Genes: thiL (D1781_13575, A0A3A1TW21)
  thiamine phosphate + ATP = thiamine diphosphate + ADP [RHEA:15913]
